L-valine biosynthesis in Fistulifera solaris

Class: Amino-acid biosynthesis. Proteins placed by automatic annotation (unreviewed entries).

Sub-pathway: L-valine from pyruvate
Step 2 of 4: ketol-acid reductoisomerase (NADP(+)) (EC 1.1.1.86); ketol-acid reductoisomerase [NAD(P)(+)] (EC 1.1.1.383). Genes: FisN_2Hh228 (A0A1Z5JEH0), FisN_2Lh228 (A0A1Z5KFT1)
  (2R)-2,3-dihydroxy-3-methylbutanoate + NADP(+) = (2S)-2-acetolactate + NADPH + H(+) [RHEA:22068]
  (2R,3R)-2,3-dihydroxy-3-methylpentanoate + NADP(+) = (S)-2-ethyl-2-hydroxy-3-oxobutanoate + NADPH + H(+) [RHEA:13493]
Step 3 of 4: dihydroxy-acid dehydratase (EC 4.2.1.9). Genes: FisN_27Lh073 (A0A1Z5JQZ0), FisN_27Hh073 (A0A1Z5KPR0)
  (2R,3R)-2,3-dihydroxy-3-methylpentanoate = (S)-3-methyl-2-oxopentanoate + H2O [RHEA:27694]
  (2R)-2,3-dihydroxy-3-methylbutanoate = 3-methyl-2-oxobutanoate + H2O [RHEA:24809]
